67826.48 (emmamglass/ProbioticsAndWomensHealth): Nitrogen metabolism
Organism: Citrobacter sedlakii
6 reactions and 21 genes.
The model file names no subsystems; reactions are grouped by the subsystem or pathway that their identifiers have in BiGG, VMH, KEGG or MetaCyc, so a group may be only a fragment of its pathway.
Gene identifiers with a prefix, such as cyo:CD187_22175, appear to be sequence matches in KEGG and can belong to other species.

1. ammonia:ferricytochrome-c oxidoreductase, EC 1.7.2.2
   2 H2O + NH3 + 6 Cytochrome c3+ <-> 7 H+ + Nitrite + 6 Cytochrome c2+  (cytosol)
   Genes: cyo:CD187_22175 or hcl:NCTC13205_01274 or prag:EKN56_20175 or cro:ROD_34621 or cbra:A6J81_15195

2. ammonium-hydroxide:NADP+ oxidoreductase, EC 1.7.1.4
   3 NADH + 4 H+ + Nitrite -> NH4OH + H2O + 3 NAD  (cytosol)
   Genes: caf:AL524_01025 or amr:AM1_3209 or cro:ROD_17881 or cfar:CI104_01865

3. ethylnitronate:oxygen 2-oxidoreductase (nitrite-forming), EC 1.13.12.16
   Ethylnitronate + O2 + H+ + FMNH2 <-> H2O + FMN + Acetaldehyde + Nitrite  (cytosol)
   Genes: amij:EQM06_11510 or llg:44548918_01433 or bao:BAMF_2926

4. ATP:carbamate phosphotransferase, EC 2.7.2.2
   Carbamate + ATP <-> Carbamoylphosphate + ADP  (cytosol)
   Genes: cfar:CI104_04350 or caf:AL524_22290 or cama:F384_24520 or cro:ROD_00361 or haxi:HAALTHF_04080n or carc:NY10_818

5. Hydroxylamine Reductase (Nadh), EC 1.7.1.10, 1.7.99.1
   Hydroxylamine + NADH + 2 H+ -> H2O + NAD + NH3  (cytosol)
   Genes: sbz:A464_866

6. reduced ferredoxin:dinitrogen oxidoreductase (ATP-hydrolysing), EC 1.18.6.1
   N2 + 16 H2O + 16 ATP + 8 Reducedferredoxin <-> H2 + 16 ADP + 16 Phosphate + 2 NH3 + 6 H+ + 8 Oxidizedferredoxin  (cytosol)
   Genes: dku:Desku_2205 or mka:MK1416